One subsystem of EMBL GEMs Gracilibacillus boraciitolerans JCM 21714, a genome-scale metabolic model of Gracilibacillus boraciitolerans JCM 21714: 17 reactions and 19 genes.
The model file names no subsystems; reactions are grouped by the subsystem or pathway that their identifiers have in BiGG, VMH, KEGG or MetaCyc, so a group may be only a fragment of its pathway.

- D-Glycerate 2-phosphate ⇌ H2O + Phosphoenolpyruvate in the cytosol. Enolase (EC 4.2.1.11), encoded by WP_035722864.1.
- Beta D glucose 6 phosphate ⇌ D-Fructose 6-phosphate in the cytosol. Glucose 6 phosphate isomerase (EC 5.3.1.9), no gene assigned.
- D-Fructose 6-phosphate ⇌ Dihydroxyacetone + Glyceraldehyde 3-phosphate in the cytosol. Fructose 6-phosphate aldolase (EC 4.1.2), encoded by WP_084040627.1.
- D-Fructose 1,6-bisphosphate ⇌ Dihydroxyacetone phosphate + Glyceraldehyde 3-phosphate in the cytosol. Fructose-bisphosphate aldolase (EC 4.1.2.13), encoded by WP_035722520.1.
- Dihydroxyacetone phosphate ⇌ Glyceraldehyde 3-phosphate in the cytosol. Triose-phosphate isomerase (EC 5.3.1.1), encoded by WP_035722863.1.
- Glyceraldehyde 3-phosphate + NAD+ + Phosphate ⇌ 3-Phospho-D-glyceroyl phosphate + H+ + NADH in the cytosol. Glyceraldehyde-3-phosphate dehydrogenase (EC 1.2.1.59), encoded by WP_035722861.1.
- ATP + D-Fructose 6-phosphate → ADP + D-Fructose 1,6-bisphosphate + H+ in the cytosol. Phosphofructokinase (EC 2.7.1.11), encoded by WP_035723022.1.
- D-Glucose 6-phosphate ⇌ D-Fructose 6-phosphate in the cytosol. Glucose-6-phosphate isomerase (EC 5.3.1.9), encoded by WP_035724528.1.
- L-Lactate + NAD+ ⇌ H+ + NADH + Pyruvate in the cytosol. L-lactate dehydrogenase (EC 1.1.1.27), encoded by WP_035722856.1.
- D-Glycerate 2-phosphate ⇌ 3-Phospho-D-glycerate in the cytosol. Phosphoglycerate mutase (EC 5.4.2.12), encoded by WP_035721179.1 or WP_035722015.1.
- D-Glucose 6-phosphate + H2O → D-Glucose + Phosphate in the cytosol. Glucose-6-phosphate phosphatase (EC 3.1.3.9), encoded by WP_035722146.1.
- ATP + D-Glucose → ADP + D-Glucose 6-phosphate + H+ in the cytosol. Hexokinase (D-glucose:ATP) (EC 2.7.1.2), encoded by WP_035721935.1 or WP_035722167.1.
- Glycogen → Branching glycogen in the cytosol. 1,4-alpha-glucan branching enzyme (glycogen -> bglycogen) (EC 2.4.1.18), encoded by WP_035724791.1.
- Branching glycogen → Glycogen in the cytosol. Glycogen debranching enzyme (bglycogen -> glycogen) (EC 2.4.1.18), no gene assigned.
- Glycogen + Phosphate → D-Glucose 1-phosphate in the cytosol. Glycogen phosphorylase, encoded by WP_035724791.1.
- ATP + D-Glucose 1-phosphate + H+ → ADPglucose + Diphosphate in the cytosol. Glucose-1-phosphate adenylyltransferase (EC 2.7.7.27), encoded by WP_035722714.1 or WP_035724793.1 or WP_035724794.1 or WP_035725431.1.
- ADPglucose → ADP + Glycogen + H+ in the cytosol. Glycogen synthase (ADPGlc) (EC 2.4.1.21), encoded by WP_035721112.1.

Genes: WP_035722864.1, WP_084040627.1, WP_035722520.1, WP_035722146.1, WP_035722861.1, WP_035724791.1, WP_035721112.1, WP_035722714.1, WP_035724793.1, WP_035724794.1, WP_035725431.1, WP_035721935.1, WP_035722167.1, WP_035722856.1, WP_035723022.1, WP_035724528.1, WP_035721179.1, WP_035722015.1, WP_035722863.1

Subsystem: Glycolysis / Gluconeogenesis